CoA synthesis in Paraclostridium bifermentans MHMC 14
Subsystem of AGORA2 Paraclostridium bifermentans MHMC 14, a genome-scale metabolic model of Paraclostridium bifermentans MHMC 14, version 2.01. It holds 9 reactions and 7 genes.
Reactions are grouped by the subsystem they have in other AGORA2 strains.

- apoprotein + CoA => acyl carrier protein + H+ + adenosine 3,5-bismonophosphate(4-) in the cytoplasm. acyl-carrier protein synthase (EC 2.7.8.7), encoded by Paraclostridium_bifermentans_MHMC_14__.RAST.CDS.223.
- 3-methyl-2-oxobutanoate + H2O + 5,10-Methylenetetrahydrofolate => 2-Dehydropantoate + 5,6,7,8-Tetrahydrofolate in the cytoplasm. 3-methyl-2-oxobutanoate hydroxymethyltransferase (EC 2.1.2.11), encoded by Paraclostridium_bifermentans_MHMC_14__.RAST.CDS.1578.
- beta-alanine + ATP + (R)-Pantoate => AMP + H+ + (R)-Pantothenate + Diphosphate in the cytoplasm. pantothenate synthase (EC 6.3.2.1), encoded by Paraclostridium_bifermentans_MHMC_14__.RAST.CDS.1579.
- ATP + (R)-Pantothenate => D-4-Phosphopantothenate + ADP + H+ in the cytoplasm. Pantothenate Kinase (EC 2.7.1.33), encoded by Paraclostridium_bifermentans_MHMC_14__.RAST.CDS.3072.
- D-4-Phosphopantothenate + ATP + L-cysteine => N-((R)-4-Phosphopantothenoyl)-L-cysteine + AMP + H+ + Diphosphate in the cytoplasm. Phosphopantothenate-Cysteine Ligase (EC 6.3.2.-, 6.3.2.5), encoded by Paraclostridium_bifermentans_MHMC_14__.RAST.CDS.2162.
- N-((R)-4-Phosphopantothenoyl)-L-cysteine + H+ => CO2 + Pantetheine 4-phosphate in the cytoplasm. Phosphopantothenoylcysteine Decarboxylase (EC 4.1.1.36), encoded by Paraclostridium_bifermentans_MHMC_14__.RAST.CDS.2162 and Paraclostridium_bifermentans_MHMC_14__.RAST.CDS.2162.
- ATP + H+ + Pantetheine 4-phosphate => Dephospho-CoA + Diphosphate in the cytoplasm. Phosphopantetheine Adenylyltransferase (Ec 2.7.7.3), encoded by Paraclostridium_bifermentans_MHMC_14__.RAST.CDS.2181.
- ATP + Dephospho-CoA => ADP + CoA + H+ in the cytoplasm. Dephospho Coenzyme A Kinase (EC 2.7.1.24), encoded by Paraclostridium_bifermentans_MHMC_14__.RAST.CDS.2524.
- D-4-Phosphopantothenate + CTP + L-cysteine => N-((R)-4-Phosphopantothenoyl)-L-cysteine + CMP + H+ + Diphosphate in the cytoplasm. (R)-4-Phosphopantothenate:L-Cysteine Ligase Ec:6.3.2.5, encoded by Paraclostridium_bifermentans_MHMC_14__.RAST.CDS.2162.

Genes: Paraclostridium_bifermentans_MHMC_14__.RAST.CDS.223, Paraclostridium_bifermentans_MHMC_14__.RAST.CDS.2524, Paraclostridium_bifermentans_MHMC_14__.RAST.CDS.1578, Paraclostridium_bifermentans_MHMC_14__.RAST.CDS.1579, Paraclostridium_bifermentans_MHMC_14__.RAST.CDS.3072, Paraclostridium_bifermentans_MHMC_14__.RAST.CDS.2162, Paraclostridium_bifermentans_MHMC_14__.RAST.CDS.2181